Organism: Ictidomys tridecemlineatus
Source: Rat Genome Database Pathway Ontology annotations
Evidence codes: ISO sequence orthology

Genes annotated directly (6):
- Ntrk2 (neurotrophic receptor tyrosine kinase 2): ISO PMID:23670594
- Shc1 (SHC adaptor protein 1): ISO PMID:23670594
- Tiam1 (TIAM Rac1 associated GEF 1): ISO PMID:23670594
- Bdnf (brain derived neurotrophic factor): ISO PMID:23670594
- Grb2 (growth factor receptor bound protein 2): ISO PMID:23670594
- Frs2 (fibroblast growth factor receptor substrate 2): ISO PMID:23670594

Pathway: brain-derived neurotrophic factor signaling pathway
The brain-derived neurotrophic factor (BDNF) signaling pathway plays important roles in the growth, differentiation and survival of neurons, particularly the striatal neurons. BDNF signals via the tropomyosin-related kinase receptor type B (TrkB) to activate PKC, PI3K-AKT and MAPK/ERK intracellular pathways. Impaired BDNF signaling contributes to the pathogenesis of conditions such as Huntington Disease (HD) and psychiatric disorders. Upregulation, on the other hand, is associated with several malignancies.
Identifier: PW:0000572
Parent terms: is a neurotrophic factor signaling pathway
